Phenylalanine, tyrosine and tryptophan biosynthesis in Crocosphaera subtropica ATCC 51142
Subsystem of KBase model GCF_000017845.1, a genome-scale metabolic model of Crocosphaera subtropica ATCC 51142. It holds 19 reactions and 18 genes.
The model file names no subsystems; reactions are grouped by the subsystem or pathway that their identifiers have in BiGG, VMH, KEGG or MetaCyc, so a group may be only a fragment of its pathway.

reaction | equation | compartment | EC | gene rule | PMID
rxn00526_c0: L-arogenate:NADP+ oxidoreductase | NADP + Pretyrosine => NADPH + CO2 + L-Tyrosine | cytosol | 1.3.1.78, 1.3.1.79 | CCE_RS21000 | -
rxn01739_c0: ATP:shikimate 3-phosphotransferase | ATP + Shikimate <=> ADP + H+ + 3-phosphoshikimate | cytosol | 2.7.1.71 | CCE_RS06525 | -
rxn02476_c0: Phosphoenolpyruvate:3-phosphoshikimate 5-O-(1-carboxyvinyl)-transferase | Phosphoenolpyruvate + 3-phosphoshikimate <=> Phosphate + 5-O--1-Carboxyvinyl-3-phosphoshikimate | cytosol | 2.5.1.19 | CCE_RS08425 | -
rxn01255_c0: 5-O-(1-Carboxyvinyl)-3-phosphoshikimate phosphate-lyase (chorismate-forming) | 5-O--1-Carboxyvinyl-3-phosphoshikimate => Phosphate + Chorismate | cytosol | 4.2.3.5 | CCE_RS19810 | -
rxn00727_c0: Chorismate pyruvate-lyase (amino-accepting) | L-Glutamine + Chorismate => Pyruvate + L-Glutamate + H+ + Anthranilate | cytosol | 4.1.3.27 | CCE_RS06325 and CCE_RS13625 | -
rxn00791_c0: N-(5-Phospho-D-ribosyl)anthranilate:pyrophosphate phosphoribosyl-transferase | Anthranilate + PRPP => PPi + H+ + N-5-phosphoribosyl-anthranilate | cytosol | 2.4.2.18 | CCE_RS03950 | -
rxn02508_c0: N-(5-Phospho-beta-D-ribosyl)anthranilate ketol-isomerase | N-5-phosphoribosyl-anthranilate <=> 1-(2-carboxyphenylamino)-1-deoxyribulose 5-phosphate | cytosol | 5.3.1.24 | CCE_RS04745 | -
rxn02507_c0: 1-(2-Carboxyphenylamino)-1-deoxy-D-ribulose-5-phosphate carboxy-lyase(cyclizing) | H+ + 1-(2-carboxyphenylamino)-1-deoxyribulose 5-phosphate => H2O + CO2 + Indoleglycerol phosphate | cytosol | 4.1.1.48 | CCE_RS10910 | -
rxn01682_c0: (1S,2R)-1-C-(indol-3-yl)glycerol 3-phosphate D-glyceraldehyde-3-phosphate-lyase | Indoleglycerol phosphate <=> Glyceraldehyde3-phosphate + indol | cytosol | 4.1.2.8, 4.2.1.20 | CCE_RS10105 and CCE_RS14835 | -
rxn00474_c0: L-serine hydro-lyase (adding indole; L-tryptophan-forming) | L-Serine + indol => H2O + L-Tryptophan | cytosol | 4.2.1.122, 4.2.1.20 | CCE_RS10105 and CCE_RS14835 | -
rxn01256_c0: Chorismate pyruvatemutase | Chorismate => Prephenate | cytosol | 5.4.99.5 | CCE_RS15935 | -
rxn01000_c0: prephenate hydro-lyase (decarboxylating; phenylpyruvate-forming) | H+ + Prephenate => H2O + CO2 + Phenylpyruvate | cytosol | 4.2.1.51, 4.2.1.91 | CCE_RS21960 | -
rxn01269_c0: Prephenate:NADP+ oxidoreductase(decarboxylating) | NADP + Prephenate => NADPH + CO2 + p-hydroxyphenylpyruvate | cytosol | 1.3.1.13 | - | -
rxn00726_c0: chorismate pyruvate-lyase (amino-accepting; anthranilate-forming) | NH3 + Chorismate => H2O + Pyruvate + H+ + Anthranilate | cytosol | 4.1.3.27 | CCE_RS06325 and CCE_RS13625 | -
rxn01740_c0: Shikimate:NADP+ 3-oxidoreductase | NADP + Shikimate <=> NADPH + H+ + 3-Dehydroshikimate | cytosol | 1.1.1.25, 1.1.1.282 | CCE_RS21050 | -
rxn01332_c0: Phosphoenolpyruvate:D-erythrose-4-phosphate C-(1-carboxyvinyl)transferase (phosphate hydrolysing, 2-carboxy-2-oxoethyl-forming) | H2O + Phosphoenolpyruvate + D-Erythrose4-phosphate => Phosphate + DAHP | cytosol | 2.5.1.54, 4.1.2.15 | CCE_RS15905 | -
rxn02212_c0: 2-Dehydro-3-deoxy-D-arabino-heptonate 7-phosphate phosphate-lyase (cyclyzing) | DAHP => Phosphate + 5-Dehydroquinate | cytosol | 4.2.3.4 | CCE_RS20960 and CCE_RS20900 | -
rxn02213_c0: 3-Dehydroquinate hydro-lyase | 5-Dehydroquinate => H2O + 3-Dehydroshikimate | cytosol | 4.2.1.10 | CCE_RS01245 | -
rxn00525_c0: L-arogenate:NAD+ oxidoreductase | NAD + Pretyrosine => NADH + CO2 + L-Tyrosine | cytosol | 1.3.1.43, 1.3.1.79 | CCE_RS21000 | -

Genes: CCE_RS10105, CCE_RS14835, CCE_RS21000, CCE_RS06525, CCE_RS20960, CCE_RS20900, CCE_RS06325, CCE_RS13625, CCE_RS15935, CCE_RS21050, CCE_RS21960, CCE_RS19810, CCE_RS04745, CCE_RS03950, CCE_RS08425, CCE_RS01245, CCE_RS15905, CCE_RS10910